Organism: Zea mays Tzi8
Source: MaizeGDB_E2P2_Tzi8 E2P2 pathway table (computationally predicted pathway/genome database)

Reaction steps:
1. chorismate + L-glutamine => 4-amino-4-deoxychorismate + L-glutamate (EC 2.6.1.85)
   enzyme: aminodeoxychorismate synthase, encoded by Zm00042ab285560
2. 4-amino-4-deoxychorismate => H+ + 4-aminobenzoate + pyruvate (EC 4.1.3.38)
   enzyme: aminodeoxychorismate lyase, encoded by Zm00042ab121850, Zm00042ab203140, Zm00042ab247910

Genes (4): Zm00042ab285560, Zm00042ab121850, Zm00042ab203140, Zm00042ab247910

Pathway name: 4-aminobenzoate biosynthesis

Identifier: PWY-6543
Synonyms: pABA biosynthesis I; plastidial PABA biosynthesis; PABA biosynthesis in plastids; p-aminobenzoate biosynthesis I
Pathway class: 4-Aminobenzoate Biosynthesis
Linked pathways: 4-aminobenzoate -> tetrahydrofolate biosynthesis
Evidence in the reference record: experimental

Summary (from the reference record of this pathway):
4-Aminobenzoate is an important metabolic intermediate, leading to the biosynthesis of various products such as folates, ubiquinone (in eukaryotes), and various bacterial antibiotics (e.g.. candicidin). 4-Aminobenzoate is produced from chorismate in two steps. In the first step EC 2.6.1.85, aminodeoxychorismate synthase, synthesizes 4-amino-4-deoxychorismate from chorismate and L-glutamine. The enzyme is composed from two subunit, PabA and PabB (in some organisms they are fused together into a bifunctional protein). PabA functions as a glutaminase, but only when in complex with PabB. PabB is an aminodeoxychorismate synthase that utilizes chorismate, and the nacent ammonia derived from glutamine hydrolysis by PabA, as substrates. In the absence of PabA, PabB can utilize added ammonia (at a reduced rate) to aminate chorismate and produce 4-amino-4-deoxychorismate [PMID 1637823, 2251281]. In the second step EC 4.1.3.38, aminodeoxychorismate lyase (PabC), forms the final product. The reaction involves the elimination of pyruvate from 4-amino-4-deoxychorismate with concomitant aromatization of the cyclohexadiene ring. The enzyme is classified as an α,β-lyase of the fold-type IV family, and requires pyridoxal 5'-phosphate for activity [PMID 11011151].
